Pyrimidine degradation in Methylophilus TWE2

Genome GCF_001183865.1 (Betaproteobacteria); 5 of 7 orthologous groups present.

- SsuD, Pyrimidine monooxygenase RutA (COG2141; EC 1.14.99.46): ACJ67_RS13780 (WP_049639555.1, 362 aa), ACJ67_RS13810 (WP_049639560.1, 377 aa)
- PncA, Ureidoacrylate amidohydrolase (COG1335; EC 3.5.1.110): ACJ67_RS00255 (WP_018987165.1, 208 aa), ACJ67_RS03695 (WP_049637924.1, 223 aa)
- RidA, Enamine deaminase RidA (COG0251; EC 3.5.99.10): ACJ67_RS07480 (WP_049638536.1, 124 aa)
- NfnB, Malonic semialdehyde reductase (COG0778; EC 1.1.1.298): ACJ67_RS01710 (WP_049637624.1, 224 aa), ACJ67_RS06530 (WP_049638379.1, 200 aa), ACJ67_RS09285 (WP_049638828.1, 199 aa), ACJ67_RS09650 (WP_082163997.1, 226 aa)
- RutF, NADH-flavin reductase (COG1853; EC 1.5.1.42): ACJ67_RS09820 (WP_049638921.1, 185 aa)
Not found in this genome: YdfG (COG4221), UraA (COG2233)
